One subsystem of AGORA2 Ochrobactrum anthropi FRAF13, a genome-scale metabolic model of Ochrobactrum anthropi FRAF13, version 2.01: 8 reactions and 9 genes.
Reactions are grouped by the subsystem they have in other AGORA2 strains.

reaction | equation | compartment | EC | gene rule | PMID
acetyl-CoA C-acyltransferase (butanoyl-CoA) (r) | Acetyl-CoA + Butanoyl-CoA <-> 3-Oxohexanoyl-CoA + CoA | cytoplasm | 2.3.1.16 | Ochrobactrum_anthropi_FRAF13__.RAST.CDS.2472 or Ochrobactrum_anthropi_FRAF13__.RAST.CDS.2884 or Ochrobactrum_anthropi_FRAF13__.RAST.CDS.3156 or Ochrobactrum_anthropi_FRAF13__.RAST.CDS.2884 or Ochrobactrum_anthropi_FRAF13__.RAST.CDS.2472 or Ochrobactrum_anthropi_FRAF13__.RAST.CDS.4120 | -
acetyl-CoA C-acyltransferase (hexanoyl-CoA) (r) | Acetyl-CoA + Hexanoyl-CoA (n-C6:0CoA) <-> 3-Oxooctanoyl-CoA + CoA | cytoplasm | 2.3.1.16 | Ochrobactrum_anthropi_FRAF13__.RAST.CDS.2472 or Ochrobactrum_anthropi_FRAF13__.RAST.CDS.2884 | -
acetyl-CoA C-acyltransferase (octanoyl-CoA) (r) | Acetyl-CoA + Octanoyl-CoA (n-C8:0CoA) <-> 3-Oxodecanoyl-CoA + CoA | cytoplasm | 2.3.1.16 | Ochrobactrum_anthropi_FRAF13__.RAST.CDS.2884 or Ochrobactrum_anthropi_FRAF13__.RAST.CDS.2472 | -
acetyl-CoA C-acyltransferase (decanoyl-CoA) (r) | Acetyl-CoA + Decanoyl-CoA (n-C10:0CoA) <-> 3-Oxododecanoyl-CoA + CoA | cytoplasm | 2.3.1.16 | Ochrobactrum_anthropi_FRAF13__.RAST.CDS.2472 or Ochrobactrum_anthropi_FRAF13__.RAST.CDS.2884 | -
acetyl-CoA C-acyltransferase (dodecanoyl-CoA) (r) | Acetyl-CoA + Dodecanoyl-CoA (n-C12:0CoA) <-> 3-Oxotetradecanoyl-CoA + CoA | cytoplasm | 2.3.1.16 | Ochrobactrum_anthropi_FRAF13__.RAST.CDS.2472 or Ochrobactrum_anthropi_FRAF13__.RAST.CDS.2884 | -
acetyl-CoA C-acyltransferase (tetradecanoyl-CoA) (r) | Acetyl-CoA + Tetradecanoyl-CoA (n-C14:0CoA) <-> 3-oxopalmitoyl-CoA(4-) + CoA | cytoplasm | 2.3.1.16 | Ochrobactrum_anthropi_FRAF13__.RAST.CDS.2472 or Ochrobactrum_anthropi_FRAF13__.RAST.CDS.2884 | -
Acetyl Coenzyme A Acp Transacylase | acyl carrier protein + Acetyl-CoA <-> Acetyl-ACP + CoA | cytoplasm | 2.3.1.38 | (Ochrobactrum_anthropi_FRAF13__.RAST.CDS.1130 or Ochrobactrum_anthropi_FRAF13__.RAST.CDS.877) and Ochrobactrum_anthropi_FRAF13__.RAST.CDS.3441 | -
Malonyl Coenzyme A-Acp Transacylase | acyl carrier protein + Malonyl-CoA <-> CoA + Malonyl-[acyl-carrier protein] | cytoplasm | 2.3.1.85 | Ochrobactrum_anthropi_FRAF13__.RAST.CDS.873 or Ochrobactrum_anthropi_FRAF13__.RAST.CDS.250 | -

Genes: Ochrobactrum_anthropi_FRAF13__.RAST.CDS.2472, Ochrobactrum_anthropi_FRAF13__.RAST.CDS.2884, Ochrobactrum_anthropi_FRAF13__.RAST.CDS.3156, Ochrobactrum_anthropi_FRAF13__.RAST.CDS.4120, Ochrobactrum_anthropi_FRAF13__.RAST.CDS.1130, Ochrobactrum_anthropi_FRAF13__.RAST.CDS.877, Ochrobactrum_anthropi_FRAF13__.RAST.CDS.3441, Ochrobactrum_anthropi_FRAF13__.RAST.CDS.873, Ochrobactrum_anthropi_FRAF13__.RAST.CDS.250

Subsystem: Fatty acid oxidation